Tricarboxylic acid cycle in Treponema succinifaciens DSM 2489

Class: Carbohydrate metabolism. Proteins placed by automatic annotation (unreviewed entries).

Sub-pathway: (S)-malate from fumarate
Step 1 of 1: fumarate hydratase (EC 4.2.1.2). Genes: fumC (Tresu_1313, F2NRY5)
  (S)-malate = fumarate + H2O [RHEA:12460]

Sub-pathway: isocitrate from oxaloacetate
Step 1 of 2: citrate synthase (unknown stereospecificity) (EC 2.3.3.16); citrate (Si)-synthase (EC 2.3.3.1). Genes: Tresu_0609 (F2NUI7)
  oxaloacetate + acetyl-CoA + H2O = citrate + CoA + H(+) [RHEA:16845]
